# Cytoskeleton organisation > microfilament network > actin-membrane compartment interaction

Organism: Oryza brachyantha
Source: MapMan bin assignment (PLAZA 5.0)

Cytoskeleton organisation > microfilament network > actin-membrane compartment interaction > NET-type actin-membrane nexus protein families (13):
LOC102699797, LOC102704369, LOC102704650, LOC102708400, LOC102709695, LOC102712619, LOC102717711, LOC102718928, LOC102720360, OB03G14610, OB05G14380, OB07G32970, OB12G24910

Identifier: 20.2.5
Parent bin: Cytoskeleton organisation > microfilament network
Child terms with annotated genes: Cytoskeleton organisation > microfilament network > actin-membrane compartment interaction > NET-type actin-membrane nexus protein families (13)
